A KEGG organism pathway
Organism: Candidatus Electronema aureum (Prokaryotes > Bacteria > Thermodesulfobacteriota > Electronema)
Genes are placed on KEGG's reference pathway by orthology. The organism may not use every step.
Only part of this genome's gene assignments is listed here.

Genes
* sbcB (LDFHOB_13645): exodeoxyribonuclease I [K01141; EC 3.1.11.1]
* ligA (LDFHOB_13410): DNA ligase (NAD+) [K01972; EC 6.5.1.2]
* dnaE (LDFHOB_05775): DNA polymerase III subunit alpha [K02337; EC 2.7.7.7]
* dnaN (LDFHOB_13505): DNA polymerase III subunit beta [K02338; EC 2.7.7.7]
* dnaX (LDFHOB_05885): DNA polymerase III subunit gamma/tau [K02343; EC 2.7.7.7]
* mutS (LDFHOB_00560): DNA mismatch repair protein MutS [K03555]
* mutL (LDFHOB_07590): DNA mismatch repair protein MutL [K03572]
* recJ (LDFHOB_09255): single-stranded-DNA-specific exonuclease [K07462; EC 3.1.-.-]

Name of this pathway: Mismatch repair - Candidatus Electronema aureum
KEGG pathway eaq03430
Class: Genetic Information Processing > Replication and repair
